One subsystem of EMBL GEMs Paracoccus tibetensis CGMCC 1 8925, a genome-scale metabolic model of Paracoccus tibetensis CGMCC 1 8925: 6 reactions and 8 genes.
The model file names no subsystems; reactions are grouped by the subsystem or pathway that their identifiers have in BiGG, VMH, KEGG or MetaCyc, so a group may be only a fragment of its pathway.

- Acetate + ATP + CoA -> Acetyl-CoA + AMP + Diphosphate in the cytosol. Acetyl-CoA synthetase (EC 6.2.1.1), encoded by WP_090741558.1 or WP_090743318.1.
- Acetol + H+ + NADPH -> (S)-Propane-1,2-diol + NADP+ in the cytosol. Aldose reductase (acetol), no gene assigned.
- Reduced glutathione + D-Lactaldehyde + NAD+ <-> H+ + (R)-S-Lactoylglutathione + NADH in the cytosol. D-Lactaldehyde NAD+ oxidoreductase (glutathione-formylating), encoded by WP_090741065.1 or WP_090744198.1.
- H+ + Oxaloacetate -> CO2 + Pyruvate in the cytosol. Oxaloacetate decarboxylase (EC 4.1.1.3), encoded by WP_090740463.1.
- Acetaldehyde + H+ + NADH -> Ethanol + NAD+ in the cytosol. Alcohol dehydrogenase  reverse rxn  acetaldehyde   ethanol (EC 1.1.1.71), encoded by WP_090742173.1.
- Ethanol + NAD+ <-> Acetaldehyde + H+ + NADH in the cytosol. Alcohol dehydrogenase (ethanol) (EC 1.1.1.71), encoded by WP_090741065.1 or WP_090742173.1 or WP_090743786.1 or WP_090744157.1.

Genes: WP_090741558.1, WP_090743318.1, WP_090742173.1, WP_090741065.1, WP_090743786.1, WP_090744157.1, WP_090744198.1, WP_090740463.1

Subsystem: Pyruvate metabolism